(R)-pantothenate biosynthesis in Pandoraea captiosa

Class: Cofactor biosynthesis. Proteins placed by automatic annotation (unreviewed entries).

Sub-pathway: (R)-pantoate from 3-methyl-2-oxobutanoate
Step 1 of 2: 3-methyl-2-oxobutanoate hydroxymethyltransferase (EC 2.1.2.11). Genes: panB (PCA31118_02200, A0A5E5A1H1)
  (6R)-5,10-methylene-5,6,7,8-tetrahydrofolate + 3-methyl-2-oxobutanoate + H2O = 2-dehydropantoate + (6S)-5,6,7,8-tetrahydrofolate [RHEA:11824]
Step 2 of 2: 2-dehydropantoate 2-reductase (EC 1.1.1.169). Genes: PCA31118_03945 (A0A5E5ADK2), PCA31118_04166 (A0A5E5AII7), PCA31118_05001 (A0A5E5ASH4)
  (R)-pantoate + NADP(+) = 2-dehydropantoate + NADPH + H(+) [RHEA:16233]

Sub-pathway: beta-alanine from L-aspartate
Step 1 of 1: aspartate 1-decarboxylase (EC 4.1.1.11). Genes: panD (PCA31118_03503, A0A5E5ACU3)
  L-aspartate + H(+) = beta-alanine + CO2 [RHEA:19497]

Sub-pathway: (R)-pantothenate from (R)-pantoate and beta-alanine
Step 1 of 1: pantoate--beta-alanine ligase (AMP-forming) (EC 6.3.2.1). Genes: panC (PCA31118_03502, A0A5E5ADX5)
  (R)-pantoate + beta-alanine + ATP = (R)-pantothenate + AMP + diphosphate + H(+) [RHEA:10912]
